L-cysteine biosynthesis in Enterococcus saccharolyticus subsp. saccharolyticus ATCC 43076

Class: Amino-acid biosynthesis. Proteins placed by automatic annotation (unreviewed entries).

Sub-pathway: L-cysteine from L-serine
Step 1 of 2: serine O-acetyltransferase (EC 2.3.1.30). Genes: OMQ_02320 (S0JBD2)
  L-serine + acetyl-CoA = O-acetyl-L-serine + CoA [RHEA:24560]
Step 2 of 2: cysteine synthase (EC 2.5.1.47). Genes: OMQ_01250 (S0NY31)
  O-acetyl-L-serine + hydrogen sulfide = L-cysteine + acetate [RHEA:14829]
